L-methionine biosynthesis via salvage pathway in Thomasclavelia spiroformis DSM 1552

Class: Amino-acid biosynthesis. Proteins placed by automatic annotation (unreviewed entries).

Other members. Genes: mtnN (CLOSPI_00742, B1C0L3), mtnN (CLOSPI_01243, B1C1Y6)
